Protoheme biosynthesis in Runella aurantiaca

Class: Porphyrin-containing compound metabolism. Proteins placed by automatic annotation (unreviewed entries).

Sub-pathway: protoheme from protoporphyrin-IX
Step 1 of 1: protoporphyrin ferrochelatase (EC 4.98.1.1); coproporphyrin ferrochelatase (EC 4.99.1.9). Genes: hemH (DVG78_03675, A0A369ICE8)
  heme b + 2 H(+) = protoporphyrin IX + Fe(2+) [RHEA:22584]
  Fe-coproporphyrin III + 2 H(+) = coproporphyrin III + Fe(2+) [RHEA:49572]
